Organism: Mus musculus (translated from human by orthology)
Evidence: text mining, prediction, high-throughput screens or automatic expansion of pathway diagrams; not curated as such by hand

Text-mined or predicted regulation:
1. Jun (Transcription factor Jun) represses transcription of [this gene product] [GEREDB; PMID 11278771, 16729332]
2. Bhlhe40 (Class E basic helix-loop-helix protein 40) induces transcription of [this gene product] [ExTRI; PMID 15066123]
3. Foxn1 (Forkhead box protein N1) induces transcription of [this gene product] [ExTRI; PMID 23626788]
4. Hlf (Transcription factor HLF) induces transcription of [this gene product] [ExTRI; PMID 7556072]
5. Nr1i3 (Nuclear receptor subfamily 1 group I member 3) induces transcription of [this gene product] [ExTRI; PMID 16492670]
6. Pitx2 (Pituitary homeobox 2) induces transcription of [this gene product] [ExTRI; PMID 9013589]
7. Rara (Retinoic acid receptor alpha) induces transcription of [this gene product] [ExTRI; PMID 10777541]
8. Ssrp1 (FACT complex subunit SSRP1) induces transcription of [this gene product] [ExTRI; PMID 11518759]
9. Transcription factors without a cited paper, each regulates transcription of [this gene product]: Ar [RegNetwork, TRED, DoRothEA confidence D]; Cebpa, Ctcf, Stat1 [PAZAR, DoRothEA confidence D]; Hhex [ReMap, DoRothEA confidence D]

Target: Cyp7a1
Identifier: Q64505
Protein name: Cytochrome P450 7A1